A KEGG organism pathway
Organism: Microbacterium sediminis (Prokaryotes > Bacteria > Actinomycetota > Microbacterium)
Projected from a reference pathway through KEGG orthologs, so not all of it need apply to this organism.

Reactions:
- 2-Oxo-3-hydroxy-4-phosphobutanoate <=> O-Phospho-4-hydroxy-L-threonine. O-Phospho-4-hydroxy-L-threonine + 2-Oxoglutarate <=> 2-Oxo-3-hydroxy-4-phosphobutanoate + L-Glutamate (R05085, EC 2.6.1.52). Catalysed by phosphoserine aminotransferase: E3O41_03155.
- D-Ribose 5-phosphate + D-Glyceraldehyde 3-phosphate + L-Glutamine => Pyridoxal phosphate. D-Ribose 5-phosphate + D-Glyceraldehyde 3-phosphate + L-Glutamine <=> Pyridoxal phosphate + L-Glutamate + 3 H2O + Orthophosphate (R10089, EC 4.3.3.6). Catalysed by pyridoxal 5'-phosphate synthase pdxS subunit: pdxS (E3O41_08220); pyridoxal 5'-phosphate synthase pdxT subunit: pdxT (E3O41_08215).
- O-Phospho-4-hydroxy-L-threonine => 4-Hydroxy-L-threonine. O-Phospho-4-hydroxy-L-threonine + H2O <=> 4-Hydroxy-L-threonine + Orthophosphate (R05086, EC 4.2.3.1). Catalysed by threonine synthase: E3O41_03945.
- Pyridoxal => Pyridoxal phosphate. ATP + Pyridoxal <=> ADP + Pyridoxal phosphate (R00174, EC 2.7.1.35). Catalysed by pyridoxine kinase: pdxY (E3O41_08200).
- Pyridoxine => Pyridoxine phosphate. ATP + Pyridoxine <=> ADP + Pyridoxine phosphate (R01909, EC 2.7.1.35). Catalysed by pyridoxine kinase: pdxY.
- Pyridoxamine => Pyridoxamine phosphate. ATP + Pyridoxamine <=> ADP + Pyridoxamine phosphate (R02493, EC 2.7.1.35). Catalysed by pyridoxine kinase: pdxY.

Name of this pathway: Vitamin B6 metabolism - Microbacterium sediminis
KEGG pathway msed00750
Class: Metabolism > Metabolism of cofactors and vitamins

Modules complete in this genome:
- Pyridoxal phosphate biosynthesis, R5P + glyceraldehyde-3P + glutamine => pyridoxal-P (M00916)
